Trehalose biosynthesis in Mycolicibacterium wolinskyi

Class: Glycan biosynthesis. Proteins placed by automatic annotation (unreviewed entries).

Member: trehalose-phosphatase (EC 3.1.3.12). Genes: AFM11_16185 (A0A132PLW8)
  alpha,alpha-trehalose 6-phosphate + H2O = alpha,alpha-trehalose + phosphate [RHEA:23420]
Other members. Genes: AFM11_06750 (A0A132PS67)
